Cysteine and methionine metabolism - Grimontia hollisae
KEGG pathway gho00270
Organism: Grimontia hollisae (Prokaryotes > Bacteria > other Gammaproteobacteria > Grimontia)
Projected from a reference pathway through KEGG orthologs, so not all of it need apply to this organism.
Class: Metabolism > Amino acid metabolism

[Methionine biosynthesis, aspartate => homoserine => methionine (module M00017, complete in this genome)]
(1) L-Aspartate => 4-Phospho-L-aspartate. ATP + L-Aspartate <=> ADP + 4-Phospho-L-aspartate (R00480, EC 2.7.2.4). Catalysed by aspartate kinase: AL542_07965, AL542_00875; bifunctional aspartokinase / homoserine dehydrogenase 1: AL542_12320; bifunctional aspartokinase / homoserine dehydrogenase 2: metL (AL542_08465).
(2) 4-Phospho-L-aspartate => L-Aspartate 4-semialdehyde. L-Aspartate 4-semialdehyde + Orthophosphate + NADP+ <=> 4-Phospho-L-aspartate + NADPH + H+ (R02291, EC 1.2.1.11). Catalysed by aspartate-semialdehyde dehydrogenase: AL542_05135, asd (AL542_14290).
(3) L-Aspartate 4-semialdehyde <=> L-Homoserine. L-Homoserine + NAD+ <=> L-Aspartate 4-semialdehyde + NADH + H+ (R01773, EC 1.1.1.3). Catalysed by bifunctional aspartokinase / homoserine dehydrogenase 1: AL542_12320; bifunctional aspartokinase / homoserine dehydrogenase 2: metL. Alternatively: L-Homoserine + NADP+ <=> L-Aspartate 4-semialdehyde + NADPH + H+ (R01775, EC 1.1.1.3). Catalysed by bifunctional aspartokinase / homoserine dehydrogenase 1: AL542_12320; bifunctional aspartokinase / homoserine dehydrogenase 2: metL.
(4) L-Homoserine <=> O-Succinyl-L-homoserine. Succinyl-CoA + L-Homoserine <=> CoA + O-Succinyl-L-homoserine (R01777, EC 2.3.1.46). Catalysed by homoserine O-succinyltransferase/O-acetyltransferase: AL542_07980.
(5) O-Succinyl-L-homoserine => L-Cystathionine. O-Succinyl-L-homoserine + L-Cysteine <=> L-Cystathionine + Succinate (R03260, EC 2.5.1.48). Catalysed by cystathionine gamma-synthase: metB (AL542_08470).
(6) From the product of step 3: L-Homoserine => O-Phospho-L-homoserine. ATP + L-Homoserine <=> ADP + O-Phospho-L-homoserine (R01771, EC 2.7.1.39). Catalysed by homoserine kinase: AL542_12325.
(7) O-Phospho-L-homoserine => L-Cystathionine. Reaction R13363. No gene is listed for this step.
(8) L-Cystathionine => L-Homocysteine. L-Cystathionine + H2O <=> L-Homocysteine + Ammonia + Pyruvate (R01286, EC 4.4.1.13). Catalysed by cysteine-S-conjugate beta-lyase: AL542_03080; cysteine-S-conjugate beta-lyase: AL542_00635.
(9) L-Homocysteine => L-Methionine. 5-Methyltetrahydrofolate + L-Homocysteine <=> Tetrahydrofolate + L-Methionine (R00946, EC 2.1.1.13). Catalysed by 5-methyltetrahydrofolate--homocysteine methyltransferase: AL542_07970. Alternatively: 5-Methyltetrahydropteroyltri-L-glutamate + L-Homocysteine <=> Tetrahydropteroyltri-L-glutamate + L-Methionine (R04405, EC 2.1.1.14). Catalysed by 5-methyltetrahydropteroyltriglutamate--homocysteine methyltransferase: AL542_18005.

[Cysteine biosynthesis, serine => cysteine (module M00021, complete in this genome)]
(1) L-Serine <=> O-Acetyl-L-serine. L-Serine + Acetyl-CoA <=> O-Acetyl-L-serine + CoA (R00586, EC 2.3.1.30). Catalysed by serine O-acetyltransferase: AL542_08600.
(2) O-Acetyl-L-serine + Hydrogen sulfide => L-Cysteine. O-Acetyl-L-serine + Hydrogen sulfide <=> L-Cysteine + Acetate (R00897, EC 2.5.1.47). Catalysed by cysteine synthase: cysK (AL542_05645), AL542_13850.

[Further reactions]
* L-Methionine => S-Adenosyl-L-methionine. Orthophosphate + Diphosphate + S-Adenosyl-L-methionine <=> ATP + L-Methionine + H2O (R00177, EC 2.5.1.6). Catalysed by S-adenosylmethionine synthetase: metK (AL542_07015).
* S-Adenosyl-L-methionine => S-Adenosylmethioninamine. S-Adenosyl-L-methionine + H+ <=> S-Adenosylmethioninamine + CO2 (R00178, EC 4.1.1.50). Catalysed by S-adenosylmethionine decarboxylase: AL542_04055.
* S-Adenosylmethioninamine => 5'-Methylthioadenosine. S-Adenosylmethioninamine + Putrescine <=> 5'-Methylthioadenosine + Spermidine (R01920, EC 2.5.1.16). Catalysed by spermidine synthase: AL542_04050.
* 5'-Methylthioadenosine => 5-Methylthio-D-ribose. 5'-Methylthioadenosine + H2O <=> Adenine + 5-Methylthio-D-ribose (R01401, EC 3.2.2.9). Catalysed by adenosylhomocysteine nucleosidase: AL542_12255.
* 5'-Methylthioadenosine => S-Methyl-5-thio-D-ribose 1-phosphate. 5'-Methylthioadenosine + Orthophosphate <=> Adenine + S-Methyl-5-thio-D-ribose 1-phosphate (R01402, EC 2.4.2.28). Catalysed by purine-nucleoside/S-methyl-5'-thioadenosine phosphorylase / adenosine deaminase: AL542_06530.
* 4-Methylthio-2-oxobutanoic acid => L-Methionine. 4-Methylthio-2-oxobutanoic acid + L-Glutamate <=> L-Methionine + 2-Oxoglutarate (R07396, EC 2.6.1.57). Catalysed by aromatic-amino-acid transaminase: AL542_17950.
* S-Adenosyl-L-homocysteine => S-Ribosyl-L-homocysteine. S-Adenosyl-L-homocysteine + H2O <=> S-Ribosyl-L-homocysteine + Adenine (R00194, EC 3.2.2.9). Catalysed by adenosylhomocysteine nucleosidase: AL542_12255.
* Methanethiol => L-Methionine. O-Acetyl-L-homoserine + Methanethiol <=> L-Methionine + Acetate (R00651, EC 2.5.1.49). Catalysed by O-acetylhomoserine (thiol)-lyase: AL542_04095.
* 5'-Methylthioadenosine => 5'-S-Methyl-5'-thioinosine. 5'-Methylthioadenosine + H2O <=> 5'-S-Methyl-5'-thioinosine + Ammonia (R09660, EC 3.5.4.31). Catalysed by 5-methylthioadenosine/S-adenosylhomocysteine deaminase: AL542_12420.
* S-Adenosyl-L-methionine => N-Acyl-L-homoserine lactone + 5'-Methylthioadenosine. Acyl-[acyl-carrier protein] + S-Adenosyl-L-methionine <=> Acyl-carrier protein + 5'-Methylthioadenosine + N-Acyl-L-homoserine lactone (R08940, EC 2.3.1.184). Catalysed by acyl homoserine lactone synthase: AL542_16375.
* S-Inosyl-L-homocysteine => S-Adenosyl-L-homocysteine. S-Adenosyl-L-homocysteine + H2O <=> S-Inosyl-L-homocysteine + Ammonia (R00193, EC 3.5.4.28). Catalysed by 5-methylthioadenosine/S-adenosylhomocysteine deaminase: AL542_12420.
* L-Homoserine => O-Acetyl-L-homoserine. Acetyl-CoA + L-Homoserine <=> CoA + O-Acetyl-L-homoserine (R01776, EC 2.3.1.31). Catalysed by homoserine O-succinyltransferase/O-acetyltransferase: AL542_07980.
* O-Acetyl-L-homoserine => L-Homocysteine. O-Acetyl-L-homoserine + Hydrogen sulfide <=> L-Homocysteine + Acetate (R01287, EC 2.5.1.49). Catalysed by O-acetylhomoserine (thiol)-lyase: AL542_04095.
* O-Acetyl-L-homoserine => L-Homocysteine. O-Acetyl-L-homoserine + Thiosulfate + Thioredoxin + H+ <=> L-Homocysteine + Sulfite + Thioredoxin disulfide + Acetate (R02026). Catalysed by cystathionine gamma-synthase: metB; O-acetylhomoserine (thiol)-lyase: AL542_04095.
* O-Acetyl-L-homoserine => L-Cystathionine. O-Acetyl-L-homoserine + L-Cysteine <=> L-Cystathionine + Acetate (R03217, EC 2.5.1.48). Catalysed by cystathionine gamma-synthase: metB.
* O-Succinyl-L-homoserine => 2-Oxobutanoate. O-Succinyl-L-homoserine + H2O <=> 2-Oxobutanoate + Succinate + Ammonia (R00999, EC 2.5.1.48). Catalysed by cystathionine gamma-synthase: metB.
* 2-Oxobutanoate <=> (S)-2-Aminobutanoate. (S)-2-Aminobutanoate + 2-Oxoglutarate <=> 2-Oxobutanoate + L-Glutamate (R10991, EC 2.6.1.42). Catalysed by branched-chain amino acid aminotransferase: AL542_09770.
* (S)-2-Aminobutanoate => gamma-L-Glutamyl-L-2-aminobutyrate. ATP + L-Glutamate + (S)-2-Aminobutanoate <=> ADP + Orthophosphate + gamma-L-Glutamyl-L-2-aminobutyrate (R10993, EC 6.3.2.2). Catalysed by glutamate---cysteine ligase: AL542_06655.
* gamma-L-Glutamyl-L-2-aminobutyrate => Ophthalmate. ATP + gamma-L-Glutamyl-L-2-aminobutyrate + Glycine <=> ADP + Orthophosphate + Ophthalmate (R10994, EC 6.3.2.3). Catalysed by glutathione synthase: AL542_07035; glutathione synthase: AL542_02900.
* O-Succinyl-L-homoserine => L-Homocysteine. O-Succinyl-L-homoserine + Hydrogen sulfide <=> L-Homocysteine + Succinate (R01288, EC 2.5.1.48). Catalysed by cystathionine gamma-synthase: metB.
* L-Cysteine <=> Pyruvate. L-Cysteine + H2O <=> Hydrogen sulfide + Pyruvate + Ammonia (R00782, EC 4.4.1.13). Catalysed by cysteine-S-conjugate beta-lyase: AL542_03080; cysteine-S-conjugate beta-lyase: AL542_00635.
* 3-Sulfino-L-alanine => 3-Sulfinylpyruvate. 3-Sulfino-L-alanine + 2-Oxoglutarate <=> 3-Sulfinylpyruvate + L-Glutamate (R02619, EC 2.6.1.1). Catalysed by aspartate aminotransferase: AL542_01455.
* Mercaptopyruvate => Pyruvate. Mercaptopyruvate + Thioredoxin <=> Hydrogen sulfide + Pyruvate + Thioredoxin disulfide (R03105, EC 2.8.1.2). Catalysed by thiosulfate/3-mercaptopyruvate sulfurtransferase: AL542_01790.
* L-Cysteine <=> Mercaptopyruvate. L-Cysteine + 2-Oxoglutarate <=> Mercaptopyruvate + Glutamate (R00896, EC 2.6.1.1). Catalysed by aspartate aminotransferase: AL542_01455.
* L-Cysteate <=> 3-Sulfopyruvate. L-Cysteate + 2-Oxoglutarate <=> 3-Sulfopyruvate + L-Glutamate (R02433, EC 2.6.1.1). Catalysed by aspartate aminotransferase: AL542_01455.
* L-Cystine => Thiocysteine. L-Cystine + H2O <=> Pyruvate + Ammonia + Thiocysteine (R02408, EC 4.4.1.13). Catalysed by cysteine-S-conjugate beta-lyase: AL542_03080; cysteine-S-conjugate beta-lyase: AL542_00635.
* L-Serine => Dehydroalanine. L-Serine <=> Dehydroalanine + H2O (R00590, EC 4.3.1.17). Catalysed by L-serine dehydratase: AL542_01135, AL542_15890.
* O-Phospho-L-serine <=> 3-Phosphonooxypyruvate. O-Phospho-L-serine + 2-Oxoglutarate <=> 3-Phosphonooxypyruvate + L-Glutamate (R04173, EC 2.6.1.52). Catalysed by phosphoserine aminotransferase: AL542_14735.
* 3-Phosphonooxypyruvate <=> 3-Phospho-D-glycerate. 3-Phospho-D-glycerate + NAD+ <=> 3-Phosphonooxypyruvate + NADH + H+ (R01513, EC 1.1.1.95). Catalysed by D-3-phosphoglycerate dehydrogenase / 2-oxoglutarate reductase: AL542_06810.
* O-Phospho-L-serine => L-Cysteine. O-Phospho-L-serine + Hydrogen sulfide <=> L-Cysteine + Orthophosphate (R07274, EC 2.5.1.47). Catalysed by cysteine synthase: cysK, AL542_13850.
* L-Methionine S-oxide => L-Methionine. L-Methionine + Thioredoxin disulfide + H2O <=> L-Methionine S-oxide + Thioredoxin (R02025, EC 1.8.4.14). Catalysed by L-methionine (R)-S-oxide reductase: AL542_17045.
* (2R)-3-Sulfolactate <=> 3-Sulfopyruvate. (2R)-3-Sulfolactate + NAD+ <=> 3-Sulfopyruvate + NADH + H+ (R07136, EC 1.1.1.37). Catalysed by malate dehydrogenase: AL542_11605.
* (2R)-3-Sulfolactate => HSO3- + Pyruvate. (2R)-3-Sulfolactate <=> Pyruvate + HSO3- (R07633, EC 4.4.1.24). Catalysed by (2R)-sulfolactate sulfo-lyase subunit alpha: AL542_00735; (2R)-sulfolactate sulfo-lyase subunit beta: AL542_00730.

[Modules complete in this genome]
* Cysteine biosynthesis, serine => cysteine (M00021)
* Methionine biosynthesis, aspartate => homoserine => methionine (M00017)
